Glutathione biosynthesis in Nitrosospira multiformis ATCC 25196

Class: Sulfur metabolism. Proteins placed by automatic annotation (unreviewed entries).

Sub-pathway: glutathione from L-cysteine and L-glutamate
Step 2 of 2: glutathione synthase (EC 6.3.2.3). Genes: gshB (Nmul_A0217, Q2YCJ6)
  gamma-L-glutamyl-L-cysteine + glycine + ATP = glutathione + ADP + phosphate + H(+) [RHEA:13557]
